Organism: Avicennia marina
Source: MapMan bin assignment (PLAZA 5.0)

Genes assigned to this bin (1):
- MSTRG.17889

MapMan bin: Lipid metabolism > fatty acid biosynthesis > mitochondrial fatty acid synthase (mtFAS) system > malonyl-CoA:ACP transacylase (MCAT)
Identifier: 5.1.5.4
Parent bin: Lipid metabolism > fatty acid biosynthesis > mitochondrial fatty acid synthase (mtFAS) system
